Pyruvate metabolism in Candidatus Blochmannia chromaiodes str. 640
Subsystem of Path2Models BMID000000142423, a genome-scale metabolic model of Candidatus Blochmannia chromaiodes str. 640. It holds 14 reactions and 20 genes.
The model assigns no subsystems; reactions are grouped by the KEGG pathway of their KEGG reaction, so a group may be only a fragment of its pathway. Arrows are two-way because the pipeline did not curate directions.

reaction | equation | compartment | EC | gene rule | PMID
Acetyl-CoA:carbon-dioxide ligase (ADP-forming) | H(+) + malonyl-CoA(5-) + ADP + phosphate <=> acetyl-CoA(4-) + ATP + bicarbonate | intracellular | 6.4.1.2 | BCHRO640_303 or BCHRO640_307 or BCHRO640_308 or BCHRO640_526 | -
acetyl-CoA:enzyme N6-(dihydrolipoyl)lysine S-acetyltransferase | dihydrolipoylprotein + acetyl-CoA(4-) <=> CoA + [Dihydrolipoyllysine-residue acetyltransferase] S-acetyldihydrolipoyllysine | intracellular | 2.3.1.12 | BCHRO640_158 or BCHRO640_157 or BCHRO640_159 | -
R03270 | H(+) + [Dihydrolipoyllysine-residue acetyltransferase] S-acetyldihydrolipoyllysine + Thiamine diphosphate <=> 2-Hydroxyethyl-ThPP + Enzyme N6-(lipoyl)lysine | intracellular | 1.2.4.1 | BCHRO640_159 or BCHRO640_157 or BCHRO640_158 | -
pyruvate:thiamin diphosphate acetaldehydetransferase (decarboxylating) | H(+) + H(+) + pyruvate + Thiamine diphosphate <=> CO(2) + 2-Hydroxyethyl-ThPP | intracellular | 1.2.4.1, 2.2.1.6, 4.1.1.1 | BCHRO640_159 or BCHRO640_635 or BCHRO640_636 or BCHRO640_157 or BCHRO640_158 | -
pyruvate:ferredoxin 2-oxidoreductase (CoA-acetylating) | H(+) + CO(2) + reduced ferredoxin + acetyl-CoA(4-) <=> CoA + oxidized ferredoxin + pyruvate | intracellular | 1.2.7.-, 1.2.7.1 | BCHRO640_157 or BCHRO640_158 or BCHRO640_159 | -
ATP:pyruvate 2-O-phosphotransferase | pyruvate + ATP <=> H(+) + ADP + phosphoenolpyruvate | intracellular | 2.7.1.40 | BCHRO640_479 or BCHRO640_567 | -
NTP:pyruvate O2-phosphotransferase | pyruvate + ribonucleoside triphosphate <=> ribonucleoside diphosphate + phosphoenolpyruvate | intracellular | 2.7.1.40 | BCHRO640_479 | -
ATP:pyruvate,water phosphotransferase | H2O + pyruvate + ATP <=> 2 H(+) + AMP + phosphoenolpyruvate + phosphate | intracellular | 2.7.9.2 | BCHRO640_479 | -
Acetyl-CoA:formate C-acetyltransferase | CoA + pyruvate <=> acetyl-CoA(4-) + formate | intracellular | 1.97.1.4, 2.3.1.54 | BCHRO640_157 or BCHRO640_158 or BCHRO640_159 | -
acetyl-CoA:3-methyl-2-oxobutanoate C-acetyltransferase (thioester-hydrolysing, carboxymethyl-forming) | H2O + acetyl-CoA(4-) + 3-methyl-2-oxobutanoate <=> H(+) + CoA + (2S)-2-isopropylmalate(2-) | intracellular | 2.3.3.13, 4.1.3.12 | BCHRO640_138 | -
enzyme N6-(dihydrolipoyl)lysine:NAD+ oxidoreductase | H(+) + NADH(2-) + Enzyme N6-(lipoyl)lysine <=> dihydrolipoylprotein + NAD(+) | intracellular | 1.8.1.4 | BCHRO640_157 or BCHRO640_350 or BCHRO640_351 or BCHRO640_158 or BCHRO640_159 | -
Succinate:ubiquinone oxidoreductase | succinate(2-) + Ubiquinone <=> Ubiquinol + fumarate(2-) | intracellular | 1.3.5.1 | BCHRO640_346 or BCHRO640_347 or BCHRO640_348 or BCHRO640_349 | -
(S)-malate hydro-lyase (fumarate-forming) | H2O + fumarate(2-) <=> (S)-malate | intracellular | 4.2.1.2 | BCHRO640_395 | -
(S)-Malate:(acceptor) oxidoreductase | H(+) + FAD + (S)-malate <=> H(+) + FADH2 + oxaloacetate | intracellular | 1.1.5.4, 1.1.99.16 | BCHRO640_562 | -

Genes: BCHRO640_159, BCHRO640_635, BCHRO640_636, BCHRO640_157, BCHRO640_158, BCHRO640_479, BCHRO640_567, BCHRO640_350, BCHRO640_351, BCHRO640_395, BCHRO640_138, BCHRO640_562, BCHRO640_303, BCHRO640_307, BCHRO640_308, BCHRO640_526, BCHRO640_346, BCHRO640_347, BCHRO640_348, BCHRO640_349